D-tagatose 6-phosphate degradation in Peptacetobacter hominis

Class: Carbohydrate metabolism. Proteins placed by automatic annotation (unreviewed entries).

Sub-pathway: D-glyceraldehyde 3-phosphate and glycerone phosphate from D-tagatose 6-phosphate
Step 1 of 2: tagatose-6-phosphate kinase (EC 2.7.1.144). Genes: EXD82_03730 (A0A544QW89), pfkB (EXD82_02425, A0A544QX48), pfkB (EXD82_02015, A0A544QXZ2)
  D-tagatofuranose 6-phosphate + ATP = D-tagatofuranose 1,6-bisphosphate + ADP + H(+) [RHEA:12420]
